DNA damage response > nonhomologous end-joining (NHEJ) repair > KU-helicase-associated DNA exonuclease (WEX)
Cucumis sativus L., MapMan bin assignment (PLAZA 5.0)

Identifier: 14.4.2
Parent bin: DNA damage response > nonhomologous end-joining (NHEJ) repair

Genes assigned to this bin (1):
- CsaV3_3G010740
